Organism: Chenopodium quinoa
Source: MapMan bin assignment (MapMan store resource 546)

Genes assigned to this bin (9):
aur62021367-ra, aur62034980-ra, aur62007978-ra, aur62033281-ra, aur62003158-ra, aur62039336-ra, aur62021368-ra, aur62033280-ra, aur62033279-ra

MapMan bin: Amino acid metabolism > aspartate group amino acid biosynthesis > aspartate-derived amino acids > isoleucine > valine/leucine/isoleucine aminotransferase
Identifier: 4.2.2.8.6
Parent bin: Amino acid metabolism > aspartate group amino acid biosynthesis > aspartate-derived amino acids > isoleucine
